Organism: Phenylobacterium parvum. Proteins placed by automatic annotation (unreviewed entries).

Member: 3-deoxy-8-phosphooctulonate synthase (EC 2.5.1.55). Genes: kdsA (HYN04_06465, A0A2Z3HTC5)
  D-arabinose 5-phosphate + phosphoenolpyruvate + H2O = 3-deoxy-alpha-D-manno-2-octulosonate-8-phosphate + phosphate [RHEA:14053]

Pathway: lipopolysaccharide biosynthesis (bacterial outer membrane biogenesis) in Phenylobacterium parvum.
